Carbohydrate-active enzymes of one genome, by CAZy family (locus or protein name [GenBank protein]).
Glycoside Hydrolases (GH) in 48 proteins; GlycosylTransferases (GT) in 38 proteins; Polysaccharide Lyases (PL) in 2 proteins; Carbohydrate Esterases (CE) in 3 proteins; Carbohydrate-Binding Modules (CBM) in 6 proteins

GH1
  PUW66_02130 [WEB09706.1]
  PUW66_01495 (LacG) [WEB09590.1]
  PUW66_02980 (LacG) [WEB09862.1]
  PUW66_00770 [WEB09453.1]
  PUW66_05130 [WEB10229.1]
  PUW66_10050 [WEB08616.1]
GH2
  PUW66_00210 (UidA) [WEB09347.1]
GH3
  PUW66_03145 [WEB09891.1]
GH4
  PUW66_02085 [WEB09698.1]
  PUW66_12915 [WEB10705.1]
  PUW66_02190 [WEB09718.1]
GH13
  PUW66_12785 [WEB09100.1]
  PUW66_02345 [WEB10608.1]
  PUW66_02790 (TreC) [WEB10612.1]
  PUW66_09330 [WEB08480.1]
  PUW66_09665 [WEB08543.1]
GH25
  PUW66_02280 [WEB09734.1]
  PUW66_09205 [WEB08457.1]
  PUW66_05005 [WEB10207.1]
GH29
  PUW66_08565 [WEB08344.1]
  PUW66_13120 [WEB09158.1]
GH30
  PUW66_00245 [WEB09354.1]
GH31
  PUW66_02335 [WEB09745.1]
  PUW66_12075 [WEB08972.1]
GH31+CBM32
  PUW66_13145 [WEB09163.1]
GH32
  PUW66_09675 [WEB08545.1]
GH35
  PUW66_01560 [WEB09601.1]
GH36
  PUW66_12885 [WEB09114.1]
  PUW66_04750 [WEB10160.1]
  PUW66_09555 [WEB08521.1]
GH38
  PUW66_00395 [WEB09383.1]
  PUW66_14030 [WEB10749.1]
GH43
  PUW66_13350 [WEB09200.1]
GH59
  PUW66_00265 [WEB09358.1]
  PUW66_00215 [WEB09348.1]
GH65
  PUW66_04475 [WEB10107.1]
GH73
  PUW66_05195 [WEB10240.1]
GH78
  PUW66_11190 [WEB08832.1]
GH88
  PUW66_12840 [WEB10702.1]
GH115
  PUW66_13360 (fragment) [WEB09202.1]
GH126
  PUW66_09800 [WEB08568.1]
GH170
  PUW66_00600 [WEB09420.1]
  PUW66_13430 [WEB09214.1]
  PUW66_09540 [WEB08518.1]
GHnc
  PUW66_00195 [WEB09344.1]
  PUW66_13560 [WEB09240.1]
GT2
  PUW66_05085 [WEB10221.1]
  PUW66_01350 [WEB09565.1]
  PUW66_02965 [WEB09859.1]
  PUW66_09785 [WEB08565.1]
  PUW66_09425 [WEB08497.1]
  PUW66_09415 [WEB08495.1]
  PUW66_05165 [WEB10235.1]
  PUW66_03180 [WEB09898.1]
  PUW66_09195 [WEB08455.1]
  PUW66_09220 [WEB08459.1]
  PUW66_09245 [WEB08464.1]
  PUW66_09435 [WEB08499.1]
GT4
  PUW66_01585 [WEB09606.1]
  PUW66_09405 [WEB08493.1]
  PUW66_03920 [WEB10013.1]
  PUW66_09190 [WEB08454.1]
  PUW66_10470 [WEB08694.1]
  PUW66_03925 [WEB10014.1]
  PUW66_13660 [WEB09259.1]
  PUW66_07215 [WEB08091.1]
  PUW66_10465 [WEB08693.1]
  PUW66_07220 [WEB08092.1]
  PUW66_05265 [WEB10254.1]
GT5
  PUW66_09340 (GlgA) [WEB08481.1]
GT8
  PUW66_05115 (fragment) [WEB10226.1]
  PUW66_04735 [WEB10157.1]
  PUW66_04740 [WEB10158.1]
  PUW66_05110 (fragment) [WEB10225.1]
GT28
  PUW66_05915 (MurG) [WEB10376.1]
GT32
  PUW66_09240 [WEB08463.1]
GT35
  PUW66_09335 [WEB10672.1]
GT51
  PUW66_08145 [WEB08268.1]
  PUW66_03675 [WEB09993.1]
  PUW66_06895 [WEB10563.1]
GT113
  PUW66_05120 [WEB10227.1]
GT119
  PUW66_06120 [WEB10414.1]
  PUW66_05480 [WEB10295.1]
GT122
  PUW66_09170 [WEB08450.1]
PL8
  PUW66_12880 [WEB10704.1]
PL12
  PUW66_12810 [WEB09103.1]
CE4
  PUW66_09160 [WEB08448.1]
CE9
  PUW66_08505 (NagA) [WEB08333.1]
  PUW66_01555 (NagA) [WEB09600.1]
CBM34+GH13
  PUW66_04470 [WEB10629.1]
CBM48+GH13
  PUW66_09355 (GlgB) [WEB08484.1]
CBM50
  PUW66_09020 [WEB08421.1]
  PUW66_06400 [WEB10470.1]
  PUW66_08970 [WEB08413.1]

Together, these records describe Lacticaseibacillus rhamnosus VSI43.